Transferases: transferring phosphorus-containing groups (EC 2.7) in the metabolic network seed_Seed190304_1 of Fusobacterium nucleatum subsp. nucleatum (strain ATCC 25586 / DSM 15643 / BCRC 10681 / CIP 101130 / JCM 8532 / KCTC 2640 / LMG 13131 / VPI 4355)

- ATP:L-homoserine O-phosphotransferase (rxn01300): ADP + O-phospho-L-homoserine + H(+) <=> ATP + L-homoserine [cytoplasm]. Genes: peg.1498. EC 2.7.1.39
- ATP:NAD+ 2'-phosphotransferase (rxn00077): ADP + NADP(+) + H(+) <=> NAD(+) + ATP [cytoplasm]. Genes: peg.853. EC 2.7.1.23
- NAD kinase (dTTP) (rxn10060): NAD(+) + dTTP <=> NADP(+) + dTDP + H(+) [cytoplasm]. Genes: peg.853. EC 2.7.1.23
- ATP:4-amino-2-methyl-5-phosphomethylpyrimidine phosphotransferase (rxn03108): 4-amino-2-methyl-5-(diphosphooxymethyl)pyrimidine + ADP <=> 4-amino-2-methyl-5-(phosphooxymethyl)pyrimidine + ATP [cytoplasm]. Genes: peg.254. EC 2.7.4.7
- ATP:pantothenate 4'-phosphotransferase (rxn12510): ADP + H(+) + (R)-4'-phosphopantothenate <=> ATP + (R)-pantothenate [cytoplasm]. Genes: peg.1337. EC 2.7.1.33
- ATP:pyruvate,phosphate phosphotransferase (rxn00151): diphosphate + AMP + H(+) + phosphoenolpyruvate <=> ATP + pyruvate + phosphate [cytoplasm]. Genes: peg.1372. EC 2.7.9.1
- ATP:pyruvate 2-O-phosphotransferase (rxn00148): ADP + H(+) + phosphoenolpyruvate <=> ATP + pyruvate [cytoplasm]. Genes: peg.258. EC 2.7.1.40
- ATP:shikimate 3-phosphotransferase (rxn01739): ADP + 3-phosphoshikimate + H(+) <=> ATP + shikimate [cytoplasm]. Genes: peg.1398. EC 2.7.1.71
- ATP:2,3,2',3'-tetrakis(3-hydroxytetradecanoyl)-D-glucosaminyl-beta-D-1,6-glucosaminyl-alpha-phosphate 4-O'-phosphotransferase (rxn03181): ADP + H(+) + lipid IVA (E. coli) <=> ATP + lipid A disaccharide (E. coli) [cytoplasm]. Genes: peg.1706. EC 2.7.1.130
- ATP:thiamine diphosphotransferase (rxn00440): AMP + H(+) + thiamine diphosphate <=> ATP + thiamine [cytoplasm]. Genes: peg.1466. EC 2.7.6.2
- ATP:dUMP phosphotransferase (rxn01517): ADP + dUDP <=> ATP + dUMP [cytoplasm]. Genes: peg.117. EC 2.7.4.9
- Uridine triphosphate:AMP phosphotransferase (rxn00118): UTP + AMP <=> UDP + ADP [cytoplasm]. EC 2.7.4.10
- ATP:beta-D-glucose 6-phosphotransferase (rxn01169): beta-D-glucose 6-phosphate + ADP + H(+) <=> beta-D-glucose + ATP [cytoplasm]. Genes: peg.1740. EC 2.7.1.2
- Phosphatidylglycerol synthase (n-C14:0) (rxn09109): CMP + Phosphatidylglycerophosphate (ditetradecanoyl, n-C14:0) <=> sn-glycerol 3-phosphate + CDP-1,2-ditetradecanoylglycerol [cytoplasm]. Genes: peg.1883 or peg.204. EC 2.7.8.5
- Phosphatidylglycerol synthase (n-C14:1) (rxn09110): CMP + Phosphatidylglycerophosphate (ditetradec-7-enoyl, n-C14:1) <=> sn-glycerol 3-phosphate + CDP-1,2-ditetradec-7-enoylglycerol [cytoplasm]. Genes: peg.1883 or peg.204. EC 2.7.8.5
- Phosphatidylglycerol synthase (n-C18:1) (rxn09114): CMP + Phosphatidylglycerophosphate (dioctadec-11-enoyl, n-C18:1) <=> sn-glycerol 3-phosphate + CDP-1,2-dioctadec-11-enoylglycerol [cytoplasm]. Genes: peg.1883 or peg.204. EC 2.7.8.5
- Phosphatidylserine syntase (n-C12:0) (rxn09205): CDP-1,2-didodecanoylglycerol + L-serine => CMP + phosphatidylserine didodecanoyl [cytoplasm]. Genes: peg.1567. EC 2.7.8.8
- Phosphatidylserine syntase (n-C14:0) (rxn09206): CDP-1,2-ditetradecanoylglycerol + L-serine => CMP + phosphatidylserine ditetradecanoyl [cytoplasm]. Genes: peg.1567. EC 2.7.8.8
- Phosphatidylserine syntase (n-C14:1) (rxn09207): CDP-1,2-ditetradec-7-enoylglycerol + L-serine => CMP + phosphatidylserine ditetradec-7-enoyl [cytoplasm]. Genes: peg.1567. EC 2.7.8.8
- Phosphatidylserine syntase (n-C16:1) (rxn09209): CDP-1,2-dihexadec-9-enoylglycerol + L-serine => CMP + phosphatidylserine dihexadec-9-enoyl [cytoplasm]. Genes: peg.1567. EC 2.7.8.8
- Phosphatidylserine syntase (n-C18:1) (rxn09211): CDP-1,2-dioctadec-11-enoylglycerol + L-serine => CMP + phosphatidylserine dioctadec-11-enoyl [cytoplasm]. Genes: peg.1567. EC 2.7.8.8
- isoheptadecanoyl-phosphatidate cytidylyltransferase (rxn10220): CTP + 1,2-diisoheptadecanoyl-sn-glycerol 3-phosphate <=> diphosphate + CDP-1,2-diisoheptadecanoylglycerol [cytoplasm]. Genes: peg.1884 or peg.1901. EC 2.7.7.41
- anteisoheptadecanoyl-phosphatidate cytidylyltransferase (rxn10221): CTP + 1,2-dianteisoheptadecanoyl-sn-glycerol 3-phosphate <=> diphosphate + CDP-1,2-dianteisoheptadecanoylglycerol [cytoplasm]. Genes: peg.1884 or peg.1901. EC 2.7.7.41
- isotetradecanoyl-phosphatidate cytidylyltransferase (rxn10222): CTP + 1,2-diisotetradecanoyl-sn-glycerol 3-phosphate <=> diphosphate + CDP-1,2-diisotetradecanoylglycerol [cytoplasm]. Genes: peg.1884 or peg.1901. EC 2.7.7.41
- isopentadecanoyl-phosphatidate cytidylyltransferase (rxn10223): CTP + 1,2-diisopentadecanoyl-sn-glycerol 3-phosphate <=> diphosphate + CDP-1,2-diisopentadecanoylglycerol [cytoplasm]. Genes: peg.1884 or peg.1901. EC 2.7.7.41
- anteisopentadecanoyl-phosphatidate cytidylyltransferase (rxn10224): CTP + 1,2-dianteisopentadecanoyl-sn-glycerol 3-phosphate <=> diphosphate + CDP-1,2-dianteisopentadecanoylglycerol [cytoplasm]. Genes: peg.1884 or peg.1901. EC 2.7.7.41
- isohexadecanoyl-phosphatidate cytidylyltransferase (rxn10225): CTP + 1,2-diisohexadecanoyl-sn-glycerol 3-phosphate <=> diphosphate + CDP-1,2-diisohexadecanoylglycerol [cytoplasm]. Genes: peg.1884 or peg.1901. EC 2.7.7.41
- isoheptadecanoyl-CDPdiacylglycerol-serine O-phosphatidyltransferase (rxn10226): L-serine + CDP-1,2-diisoheptadecanoylglycerol => CMP + Diisoheptadecanoylphosphatidylserine [cytoplasm]. Genes: peg.1567. EC 2.7.8.8
- anteisoheptadecanoyl-CDPdiacylglycerol-serine O-phosphatidyltransferase (rxn10227): L-serine + CDP-1,2-dianteisoheptadecanoylglycerol => CMP + Dianteisoheptadecanoylphosphatidylserine [cytoplasm]. Genes: peg.1567. EC 2.7.8.8
- isotetradecanoyl-CDPdiacylglycerol-serine O-phosphatidyltransferase (rxn10228): L-serine + CDP-1,2-diisotetradecanoylglycerol => CMP + Diisotetradecanoylphosphatidylserine [cytoplasm]. Genes: peg.1567. EC 2.7.8.8
- isopentadecanoyl-CDPdiacylglycerol-serine O-phosphatidyltransferase (rxn10229): L-serine + CDP-1,2-diisopentadecanoylglycerol => CMP + Diisopentadecanoylphosphatidylserine [cytoplasm]. Genes: peg.1567. EC 2.7.8.8
- anteisopentadecanoyl-CDPdiacylglycerol-serine O-phosphatidyltransferase (rxn10230): L-serine + CDP-1,2-dianteisopentadecanoylglycerol => CMP + Dianteisopentadecanoylphosphatidylserine [cytoplasm]. Genes: peg.1567. EC 2.7.8.8
- isohexadecanoyl-CDPdiacylglycerol-serine O-phosphatidyltransferase (rxn10231): L-serine + CDP-1,2-diisohexadecanoylglycerol => CMP + Diisohexadecanoylphosphatidylserine [cytoplasm]. Genes: peg.1567. EC 2.7.8.8
- isoheptadecanoyl-CDPdiacylglycerol:sn-glycerol-3-phosphate 3-phosphatidyltransferase (rxn10259): CMP + Diisoheptadecanoylphosphatidylglycerophosphate <=> sn-glycerol 3-phosphate + CDP-1,2-diisoheptadecanoylglycerol [cytoplasm]. Genes: peg.1883 or peg.204. EC 2.7.8.5
- anteisoheptadecanoyl-CDPdiacylglycerol:sn-glycerol-3-phosphate 3-phosphatidyltransferase (rxn10260): CMP + Dianteisoheptadecanoylphosphatidylglycerophosphate <=> sn-glycerol 3-phosphate + CDP-1,2-dianteisoheptadecanoylglycerol [cytoplasm]. Genes: peg.1883 or peg.204. EC 2.7.8.5
- isotetradecanoyl-CDPdiacylglycerol:sn-glycerol-3-phosphate 3-phosphatidyltransferase (rxn10261): CMP + Diisotetradecanoylphosphatidylglycerophosphate <=> sn-glycerol 3-phosphate + CDP-1,2-diisotetradecanoylglycerol [cytoplasm]. Genes: peg.1883 or peg.204. EC 2.7.8.5
- isopentadecanoyl-CDPdiacylglycerol:sn-glycerol-3-phosphate 3-phosphatidyltransferase (rxn10262): CMP + Diisopentadecanoylphosphatidylglycerophosphate <=> sn-glycerol 3-phosphate + CDP-1,2-diisopentadecanoylglycerol [cytoplasm]. Genes: peg.1883 or peg.204. EC 2.7.8.5
- anteisopentadecanoyl-CDPdiacylglycerol:sn-glycerol-3-phosphate 3-phosphatidyltransferase (rxn10263): CMP + Dianteisopentadecanoylphosphatidylglycerophosphate <=> sn-glycerol 3-phosphate + CDP-1,2-dianteisopentadecanoylglycerol [cytoplasm]. Genes: peg.1883 or peg.204. EC 2.7.8.5
- isohexadecanoyl-CDPdiacylglycerol:sn-glycerol-3-phosphate 3-phosphatidyltransferase (rxn10264): CMP + Diisohexadecanoylphosphatidylglycerophosphate <=> sn-glycerol 3-phosphate + CDP-1,2-diisohexadecanoylglycerol [cytoplasm]. Genes: peg.1883 or peg.204. EC 2.7.8.5
- ATP:2-amino-4-hydroxy-6-hydroxymethyl-7,8-dihydropteridine 6'-pyrophosphotransferase (rxn02503): AMP + H(+) + (7,8-dihydropterin-6-yl)methyl diphosphate <=> ATP + 6-hydroxymethyl-7,8-dihydropterin [cytoplasm]. Genes: peg.665. EC 2.7.6.3
- UDP-N-acetylmuramoyl-L-alanyl-gamma-D-glutamyl-meso-2,6-diaminopimeloyl-D-alanyl-D-alanine:undecaprenyl-phosphate phospho-N-acetylmuramoyl-pentapeptide-transferase (rxn03904): UMP + di-trans,octa-cis-undecaprenyl diphospho-N-acetyl-alpha-D-muramoyl-L-alanyl-D-glutamyl-meso-2,6-diaminopimeloyl-D-alanyl-D-alanine <=> all-trans-undecaprenyl phosphate + UDP-N-acetylmuramoyl-L-alanyl-D-glutamyl-6-carboxy-L-lysyl-D-alanyl- D-alanine [cytoplasm]. Genes: peg.2032. EC 2.7.8.13
- ATP:Sedoheptulose 7-phosphate 1-phosphotransferase (rxn01343): ADP + H(+) + D-sedoheptulose 1,7-bisphosphate <=> ATP + D-sedoheptulose 7-phosphate [cytoplasm]. Genes: peg.993. EC 2.7.1.11
- Phosphatidylglycerol synthase (n-C16:0) (rxn09111): CMP + Phosphatidylglycerophosphate dihexadecanoyl <=> sn-glycerol 3-phosphate + CDP-1,2-dihexadecanoylglycerol [cytoplasm]. Genes: peg.1883 or peg.204. EC 2.7.8.5
- Phosphatidylglycerol synthase (n-C16:1) (rxn09112): CMP + Phosphatidylglycerophosphate dihexadec-9-enoyl <=> sn-glycerol 3-phosphate + CDP-1,2-dihexadec-9-enoylglycerol [cytoplasm]. Genes: peg.1883 or peg.204. EC 2.7.8.5
- Phosphatidylglycerol synthase (n-C18:0) (rxn09113): CMP + Phosphatidylglycerophosphate dioctadecanoyl <=> 1,2-dioctadecanoyl-sn-glycero-3-cytidine 5'-diphosphate + sn-glycerol 3-phosphate [cytoplasm]. Genes: peg.1883 or peg.204. EC 2.7.8.5
- Phosphatidylserine syntase (n-C16:0) (rxn09208): CDP-1,2-dihexadecanoylglycerol + L-serine => CMP + phosphatidylserine dihexadecanoyl [cytoplasm]. Genes: peg.1567. EC 2.7.8.8
- Phosphatidylserine syntase (n-C18:0) (rxn09210): 1,2-dioctadecanoyl-sn-glycero-3-cytidine 5'-diphosphate + L-serine => CMP + phosphatidylserine dioctadecanoyl [cytoplasm]. Genes: peg.1567. EC 2.7.8.8
- UTP:N-acetyl-alpha-D-glucosamine-1-phosphate uridylyltransferase (rxn00293): UTP + N-acetyl-D-mannosamine 1-phosphate + H(+) <=> diphosphate + UDP-N-acetyl-alpha-D-glucosamine [cytoplasm]. Genes: peg.461. EC 2.7.7.23
- UDPMurAc(oyl-L-Ala-D-gamma-Glu-L-Lys-D-Ala-D-Ala):undecaprenyl-phosphate phospho-N-acetylmuramoyl-pentapeptide-transferase (rxn03903): UMP + Mur2Ac(oyl-L-Ala-gamma-D-Glu-L-Lys-D-Ala-D-Ala)-di-trans,octa-cis-undecaprenyl diphosphate <=> all-trans-undecaprenyl phosphate + UDP-N-acetyl-alpha-D-muramoyl-L-alanyl-gamma-D-glutamyl-L-lysyl-D-alanyl-D-alanine [cytoplasm]. Genes: peg.2032. EC 2.7.8.13
- ATP:D-glycero-beta-D-manno-heptose 7-phosphate 1-phosphotransferase (rxn03918): ADP + D-glycero-beta-D-manno-heptose 1,7-bisphosphate + H(+) <=> ATP + D-glycero-beta-D-manno-heptose 7-phosphate [cytoplasm]. Genes: peg.1506 or peg.265. EC 2.7.1.167
- N-Acetylneuraminate pyruvate-lyase (N-acetyl-D-mannosamine-forming) (rxn01322): N-acetyl-D-mannosamine + pyruvate <=> N-acetylneuraminate [cytoplasm]. Genes: peg.2048. EC 2.7.1.59, 4.1.3.3, 4.2.1.66, 5.1.3.8
- CoA:apo-[acyl-carrier-protein] pantetheinephosphotransferase (rxn06023): adenosine 3',5'-bisphosphate + ACP <=> CoA + Apoprotein [acyl carrier protein] [cytoplasm]. Genes: peg.1918. EC 2.7.8.7
- ATP:4-(Cytidine 5'-diphospho)-2-C-methyl-D-erythritol 2-phosphotransferase (rxn03908): ADP + 4-CDP-2-C-methyl-D-erythritol 2-phosphate + H(+) <=> ATP + 4-CDP-2-C-methyl-D-erythritol [cytoplasm]. Genes: peg.614. EC 2.7.1.148
- CTP: 2-C-Methyl-D-erythritol 4-phosphate cytidylyltransferase (rxn03907): CTP + H(+) + 2-C-methyl-D-erythritol 4-phosphate <=> diphosphate + 4-CDP-2-C-methyl-D-erythritol [cytoplasm]. Genes: peg.75. EC 2.7.7.60
- CDP-diacylglycerol synthetase (n-C14:0) (rxn08307): CTP + 1,2-ditetradecanoyl-sn-glycerol 3-phosphate <=> diphosphate + CDP-1,2-ditetradecanoylglycerol [cytoplasm]. Genes: peg.1884 or peg.1901. EC 2.7.7.41
- CDP-diacylglycerol synthetase (n-C14:1) (rxn08308): CTP + 1,2-ditetradec-7-enoyl-sn-glycerol 3-phosphate <=> diphosphate + CDP-1,2-ditetradec-7-enoylglycerol [cytoplasm]. Genes: peg.1884 or peg.1901. EC 2.7.7.41
- CDP-diacylglycerol synthetase (n-C16:0) (rxn08309): CTP + 1,2-dihexadecanoyl-sn-glycerol 3-phosphate <=> diphosphate + CDP-1,2-dihexadecanoylglycerol [cytoplasm]. Genes: peg.1884 or peg.1901. EC 2.7.7.41
- CDP-diacylglycerol synthetase (n-C16:1) (rxn08310): CTP + 1,2-dihexadec-9-enoyl-sn-glycerol 3-phosphate <=> diphosphate + CDP-1,2-dihexadec-9-enoylglycerol [cytoplasm]. Genes: peg.1884 or peg.1901. EC 2.7.7.41
- CDP-diacylglycerol synthetase (n-C18:0) (rxn08311): CTP + 1,2-dioctadecanoyl-sn-glycerol 3-phosphate <=> diphosphate + 1,2-dioctadecanoyl-sn-glycero-3-cytidine 5'-diphosphate [cytoplasm]. Genes: peg.1884 or peg.1901. EC 2.7.7.41
- CDP-diacylglycerol synthetase (n-C18:1) (rxn08312): CTP + 1,2-dioctadec-11-enoyl-sn-glycerol 3-phosphate <=> diphosphate + CDP-1,2-dioctadec-11-enoylglycerol [cytoplasm]. Genes: peg.1884 or peg.1901. EC 2.7.7.41
- ATP:dGMP phosphotransferase (rxn01509): ADP + dGDP <=> ATP + dGMP [cytoplasm]. Genes: peg.498. EC 2.7.4.8
- ATP:GMP phosphotransferase (rxn00239): GMP + ATP <=> GDP + ADP [cytoplasm]. Genes: peg.498. EC 2.7.4.8
- Guanylate kinase (rxn09562): GMP + dATP <=> GDP + dADP [cytoplasm]. Genes: peg.498. EC 2.7.4.8
- ATP:GTP 3'-diphosphotransferase (rxn00303): GTP + ATP <=> AMP + guanosine 3'-diphosphate 5'-triphosphate [cytoplasm]. Genes: peg.2055. EC 2.7.6.5
- ATP:4-amino-5-hydroxymethyl-2-methylpyrimidine 5-phosphotransferase (rxn02484): 4-amino-2-methyl-5-(phosphooxymethyl)pyrimidine + ADP + H(+) <=> 4-amino-5-hydroxymethyl-2-methylpyrimidine + ATP [cytoplasm]. Genes: peg.254. EC 2.7.1.49
- ATP:CDP phosphotransferase (rxn00409): CDP + ATP <=> CTP + ADP [cytoplasm]. EC 2.7.4.6
- ATP:nicotinamide-nucleotide adenylyltransferase (rxn02155): deamido-NAD(+) + diphosphate <=> nicotinate beta-D-ribonucleotide + ATP + H(+) [cytoplasm]. Genes: peg.1708. EC 2.7.7.18
- Phosphatidylglycerol synthase (n-C12:0) (rxn09108): CMP + Phosphatidylglycerophosphate (didodecanoyl, n-C12:0) <=> sn-glycerol 3-phosphate + CDP-1,2-didodecanoylglycerol [cytoplasm]. Genes: peg.1883 or peg.204. EC 2.7.8.5
- ATP:UMP phosphotransferase (rxn00119): UDP + ADP <=> UMP + ATP [cytoplasm]. Genes: peg.117. EC 2.7.4.22
- ITP:cytidine 5'-phosphotransferase (rxn00707): CMP + IDP + H(+) <=> ITP + cytidine [cytoplasm]. Genes: peg.102. EC 2.7.1.48
- ATP:D-ribose-5-phosphate diphosphotransferase (rxn00770): alpha-D-ribofuranose 5-phosphate + ATP <=> 5-phospho-alpha-D-ribose 1-diphosphate + AMP + 3 H(+) [cytoplasm]. Genes: peg.462. EC 2.7.6.1
- ATP:N-acyl-D-mannosamine 6-phosphotransferase (rxn01951): N-acetyl-D-mannosamine + ATP + H(+) <=> N-acetyl-D-mannosamine 6-phosphate + ADP [cytoplasm]. Genes: peg.2047. EC 2.7.1.60
- ATP:pantetheine-4'-phosphate adenylyltransferase (rxn02175): 3'-dephospho-CoA + diphosphate <=> ATP + H(+) + (R)-4'-phosphopantetheine [cytoplasm]. Genes: peg.742. EC 2.7.7.3
- ATP:CMP phosphotransferase (rxn00364): CDP + ADP <=> CMP + ATP [cytoplasm]. Genes: peg.102. EC 2.7.4.25
- CDP-diacylglycerol synthetase (n-C12:0) (rxn08306): CTP + 1,2-didodecanoyl-sn-glycerol 3-phosphate <=> diphosphate + CDP-1,2-didodecanoylglycerol [cytoplasm]. Genes: peg.1884 or peg.1901. EC 2.7.7.41
- ATP:dephospho-CoA 3'-phosphotransferase (rxn00100): 3'-dephospho-CoA + ATP => ADP + CoA + H(+) [cytoplasm]. Genes: peg.411. EC 2.7.1.24
- ATP:3-phospho-D-glycerate 1-phosphotransferase (rxn01100): (2R)-3-phospho-glyceroyl phosphate + ADP <=> ATP + (2R)-3-phosphoglycerate [cytoplasm]. Genes: peg.1230. EC 2.7.2.3
- ATP:S5-methyl-5-thio-D-ribose 1-phosphotransferase (rxn02894): ADP + 5-(methylsulfanyl)-alpha-D-ribose 1-phosphate + H(+) <=> ATP + 5-(methylsulfanyl)-D-ribose [cytoplasm]. Genes: peg.1985. EC 2.7.1.100
- ATP:D-galactose 1-phosphotransferase (rxn00808): D-galactose + ATP <=> ADP + alpha-D-galactose 1-phosphate + H(+) [cytoplasm]. Genes: peg.571. EC 2.7.1.6
- ATP:glycerol 3-phosphotransferase (rxn00615): ADP + sn-glycerol 3-phosphate + H(+) <=> ATP + glycerol [cytoplasm]. Genes: peg.318. EC 2.7.1.30
- dTTP:alpha-D-glucose-1-phosphate thymidylyltransferase (rxn01675): diphosphate + dTDP-alpha-D-glucose <=> alpha-D-glucose 1-phosphate + H(+) + dTTP [cytoplasm]. EC 2.7.7.24
- UTP:alpha-D-galactose-1-phosphate uridylyltransferase (rxn00355): UTP + alpha-D-galactose 1-phosphate + H(+) <=> UDP-alpha-D-galactose + diphosphate [cytoplasm]. Genes: peg.572. EC 2.7.7.10, 2.7.7.64, 2.7.7.9
- ATP:alpha-D-glucose-1-phosphate adenylyltransferase (rxn00695): diphosphate + ADP-alpha-D-glucose <=> alpha-D-glucose 1-phosphate + ATP + H(+) [cytoplasm]. Genes: peg.1430 and peg.1431. EC 2.7.7.27
- ATP:D-tagatose-6-phosphate 1-phosphotransferase (rxn02314): D-tagatofuranose 6-phosphate + ATP <=> ADP + D-tagatofuranose 1,6-bisphosphate + H(+) [cytoplasm]. Genes: peg.993 or peg.2013. EC 2.7.1.144
- ATP:D-fructose-6-phosphate 1-phosphotransferase (rxn00545): beta-D-fructose 6-phosphate + ATP <=> ADP + beta-D-fructose 1,6-bisphosphate + H(+) [cytoplasm]. Genes: peg.993. EC 2.7.1.11
- ATP:D-fructose-1-phosphate 6-phosphotransferase (rxn01492): ADP + beta-D-fructose 1,6-bisphosphate + H(+) <=> beta-D-fructose 1-phosphate + ATP [cytoplasm]. Genes: peg.2013. EC 2.7.1.56
- CTP:3-deoxy-D-manno-octulosonate cytidylyltransferase (rxn02405): CTP + 3-deoxy-D-manno-octulosonate => diphosphate + CMP-3-deoxy-beta-D-manno-octulosonate [cytoplasm]. Genes: peg.1383. EC 2.7.7.38
- UTP:alpha-D-glucose-1-phosphate uridylyltransferase (rxn00213): UTP + alpha-D-glucose 1-phosphate + H(+) <=> diphosphate + UDP-alpha-D-glucose [cytoplasm]. Genes: peg.1842. EC 2.7.7.9
- R05223 (rxn03538): GMP + adenosylcob(III)alamin + H(+) <=> adenosylcob(III)inamide-GDP + alpha-ribazole [cytoplasm]. Genes: peg.1488. EC 2.7.8.26
- R06558 (rxn04413): GDP + adenosylcob(III)inamide phosphate + H(+) <=> GTP + adenosylcob(III)inamide [cytoplasm]. Genes: peg.1489. EC 2.7.1.156
- R05222 (rxn03537): GTP + adenosylcob(III)inamide phosphate + H(+) <=> diphosphate + adenosylcob(III)inamide-GDP [cytoplasm]. Genes: peg.1489. EC 2.7.7.62
- R05221 (rxn03536): ADP + adenosylcob(III)inamide phosphate + H(+) <=> adenosylcob(III)inamide + ATP [cytoplasm]. Genes: peg.1489. EC 2.7.1.156
- ATP:D-glucose 6-phosphotransferase (rxn00216): ADP + D-glucose 6-phosphate + H(+) <=> D-glucose + ATP [cytoplasm]. Genes: peg.1740. EC 2.7.1.2, 2.7.1.1
- ATP:D-glycero-beta-D-manno-heptose 1-phosphate adenylyltransferase (rxn03916): ADP-D-glycero-beta-D-manno-heptose + diphosphate <=> D-glycero-beta-D-manno-heptose 1-phosphate + ATP + H(+) [cytoplasm]. Genes: peg.1506 or peg.265. EC 2.7.7.70
- ATP:riboflavin 5'-phosphotransferase (rxn00392): ADP + FMN <=> ATP + 2 H(+) + riboflavin [cytoplasm]. Genes: peg.1283. EC 2.7.1.26
- ATP:FMN adenylyltransferase (rxn00122): FMN + ATP + H(+) => diphosphate + FAD [cytoplasm]. Genes: peg.1283. EC 2.7.7.2
- ATP:acetate phosphotransferase (rxn00225): ADP + acetyl phosphate <=> ATP + acetate [cytoplasm]. Genes: peg.1747. EC 2.7.2.1
- ATP:AMP phosphotransferase (rxn00097): 2 ADP <=> AMP + ATP [cytoplasm]. Genes: peg.1874. EC 2.7.4.3
- adenylate kinase (Inorganic triphosphate) (rxn10052): ADP + diphosphate <=> AMP + H(+) + triphosphate [cytoplasm]. Genes: peg.1874. EC 2.7.4.3
- ATP:nicotinamide-nucleotide adenylyltransferase (rxn00105): diphosphate + NAD(+) <=> ATP + H(+) + beta-nicotinamide D-ribonucleotide [cytoplasm]. Genes: peg.1708. EC 2.7.7.1, 2.7.7.18
- ATP:propanoate phosphotransferase (rxn00985): propanoate + ATP <=> ADP + propanoyl phosphate [cytoplasm]. Genes: peg.1747. EC 2.7.2.15, 2.7.2.1
- ATP:dAMP phosphotransferase (rxn01127): ADP + dADP <=> ATP + dAMP [cytoplasm]. Genes: peg.1874. EC 2.7.4.3, 2.7.4.4
- ATP:dCMP phosphotransferase (rxn01219): ADP + dCDP <=> ATP + dCMP [cytoplasm]. Genes: peg.102. EC 2.7.4.25
- Phosphoenolpyruvate:glycerone phosphotransferase (rxn00745): pyruvate + dihydroxyacetone phosphate <=> dihydroxyacetone + phosphoenolpyruvate [cytoplasm]. Genes: peg.261 and peg.273 and peg.319 and peg.320 and peg.321. EC 2.7.1.121
- ATP:dTMP phosphotransferase (rxn01513): ADP + dTDP <=> ATP + dTMP [cytoplasm]. Genes: peg.1899. EC 2.7.4.9
